Growth and developmental processes

Organism: Oryza longistaminata
Source: Plant Reactome R-OLO-9030769; GO: developmental process (GO:0032502)

Inferred computationally, by protein orthology, from the curated rice pathway; names of forms and residue numbers follow that pathway's proteins.

Sub-pathways:
- Reproductive structure development
- Vegetative structure development

Participating genes (sub-pathways included) (171): AMDW01039591.1_FG001, AMDW01039787.1_FG001, AMDW01040398.1_FG001, AMDW01040765.1_FG001, KN538681.1_FG229, KN538682.1_FG266, KN538682.1_FG274, KN538684.1_FG018, KN538687.1_FG142, KN538688.1_FG005, KN538688.1_FG147, KN538688.1_FG172, KN538692.1_FG035, KN538692.1_FG065, KN538696.1_FG051, KN538700.1_FG081, KN538701.1_FG015, KN538701.1_FG042, KN538704.1_FG012, KN538711.1_FG098, KN538718.1_FG059, KN538721.1_FG059, KN538722.1_FG043, KN538722.1_FG077, KN538723.1_FG017, KN538724.1_FG041, KN538724.1_FG047, KN538729.1_FG024, KN538733.1_FG059, KN538737.1_FG003, KN538740.1_FG017, KN538747.1_FG006, KN538750.1_FG006, KN538770.1_FG043, KN538775.1_FG007, KN538777.1_FG022, KN538783.1_FG027, KN538784.1_FG010, KN538785.1_FG052, KN538789.1_FG003, KN538803.1_FG030, KN538814.1_FG015, KN538814.1_FG049, KN538815.1_FG005, KN538815.1_FG049, KN538819.1_FG007, KN538819.1_FG032, KN538823.1_FG032, KN538824.1_FG009, KN538828.1_FG032, KN538830.1_FG007, KN538841.1_FG057, KN538847.1_FG044, KN538848.1_FG010, KN538851.1_FG009, KN538852.1_FG008, KN538853.1_FG026, KN538855.1_FG003, KN538862.1_FG004, KN538864.1_FG043, KN538866.1_FG007, KN538870.1_FG026, KN538883.1_FG009, KN538889.1_FG014, KN538890.1_FG010, KN538909.1_FG001, KN538917.1_FG012, KN538918.1_FG002, KN538921.1_FG001, KN538926.1_FG012, KN538926.1_FG015, KN538938.1_FG006, KN538954.1_FG007, KN538983.1_FG001, KN538986.1_FG009, KN538988.1_FG010, KN538989.1_FG003, KN539001.1_FG010, KN539008.1_FG007, KN539014.1_FG001, KN539027.1_FG005, KN539033.1_FG002, KN539040.1_FG002, KN539043.1_FG013, KN539047.1_FG011, KN539053.1_FG002, KN539094.1_FG013, KN539121.1_FG011, KN539122.1_FG014, KN539123.1_FG011, KN539151.1_FG002, KN539152.1_FG009, KN539163.1_FG009, KN539169.1_FG001, KN539176.1_FG011, KN539195.1_FG019, KN539219.1_FG007, KN539225.1_FG011, KN539229.1_FG009, KN539236.1_FG004, KN539249.1_FG013, KN539258.1_FG001, KN539263.1_FG008, KN539270.1_FG007, KN539274.1_FG014, KN539280.1_FG005, KN539280.1_FG010, KN539280.1_FG012, KN539298.1_FG005, KN539352.1_FG006, KN539363.1_FG007, KN539373.1_FG011, KN539392.1_FG009, KN539435.1_FG001, KN539440.1_FG006, KN539494.1_FG008, KN539504.1_FG002, KN539523.1_FG003, KN539544.1_FG005, KN539549.1_FG010, KN539556.1_FG008, KN539578.1_FG006, KN539605.1_FG007, KN539619.1_FG001, KN539631.1_FG008, KN539662.1_FG010, KN539673.1_FG006, KN539674.1_FG012, KN539681.1_FG012, KN539718.1_FG006, KN539753.1_FG004, KN539772.1_FG007, KN539836.1_FG004, KN539865.1_FG003, KN539881.1_FG001, KN539899.1_FG003, KN539935.1_FG008, KN539949.1_FG004, KN539958.1_FG002, KN539976.1_FG005, KN540011.1_FG004, KN540045.1_FG002, KN540068.1_FG001, KN540141.1_FG003, KN540238.1_FG003, KN540259.1_FG004, KN540293.1_FG001, KN540439.1_FG003, KN540452.1_FG008, KN540555.1_FG001, KN540599.1_FG001, KN540608.1_FG001, KN540616.1_FG002, KN540626.1_FG002, KN540680.1_FG005, KN540690.1_FG004, KN540737.1_FG003, KN540737.1_FG004, KN540740.1_FG001, KN540842.1_FG002, KN540912.1_FG001, KN540994.1_FG001, KN541064.1_FG003, KN541104.1_FG001, KN541123.1_FG002, KN541174.1_FG002, KN541348.1_FG002, KN541387.1_FG001, KN542338.1_FG002, KN542368.1_FG001, KN542860.1_FG001